Murein Recycling in Chloroherpeton thalassium ATCC 35110
Subsystem of EMBL GEMs Chloroherpeton thalassium ATCC 35110, a genome-scale metabolic model of Chloroherpeton thalassium ATCC 35110. It holds 27 reactions and 17 genes.
The model file names no subsystems; reactions are grouped by the subsystem or pathway that their identifiers have in BiGG, VMH, KEGG or MetaCyc, so a group may be only a fragment of its pathway.

- D-Alanyl-D-alanine + H2O => 2 D-Alanine in the cytosol. D-alanine-D-alanine dipeptidase (EC 3.4.13.22), encoded by WP_012499987.1.
- H2O + Two disacharide linked murein units, pentapeptide crosslinked tetrapeptide (A2pm->D-ala) (middle of chain) => Two linked disacharide pentapeptide and tetrapeptide murein units (uncrosslinked, middle of chain) in the periplasm. Murein D,D-endopeptidase (murein5px4p) (periplasm), encoded by WP_012499624.1.
- H2O + Three disacharide linked murein units (tetrapeptide crosslinked tetrapeptide (A2pm->D-ala) & tetrapeptide corsslinked tetrapeptide (A2pm->D-ala)) (middle of chain) => Three disacharide linked murein units (tetrapeptide crosslinked tetrapeptide (A2pm->D-ala), one uncrosslinked tetrapaptide) (middle of chain) in the periplasm. Murein D,D-endopeptidase (murein4px4px4p) (periplasm), encoded by WP_012499624.1.
- Three disacharide linked murein units (tetrapeptide crosslinked tetrapeptide (A2pm->D-ala), one uncrosslinked tetrapaptide) (middle of chain) => N-Acetyl-D-glucosamine(anhydrous)N-Acetylmuramyl-tetrapeptide + Two disacharide linked murein units, tetrapeptide corsslinked tetrapeptide (A2pm->D-ala) (middle of chain) in the periplasm. Murein lytic transglycosylase (murein4px4p4p) (periplasm), encoded by WP_012498848.1 or WP_012498929.1.
- N-Acetyl-D-glucosamine(anhydrous)N-Acetylmuramyl-tetrapeptide [periplasm] + H+ [periplasm] => N-Acetyl-D-glucosamine(anhydrous)N-Acetylmuramyl-tetrapeptide [cytosol] + H+ [cytosol]. GlcNAc-anhMurNAc tetrapeptide transport in via proton symport (periplasm), no gene assigned.
- N-Acetyl-D-glucosamine(anhydrous)N-Acetylmuramyl-tetrapeptide + H2O => L-alanine-D-glutamate-meso-2,6-diaminoheptanedioate-D-alanine + N-Acetyl-D-glucosamine(anhydrous)N-Acetylmuramic acid in the cytosol. N-Acetyl-D-glucosamine(anhydrous)N-Acetylmuramyl-tetrapeptide amidase, encoded by WP_012498623.1 or WP_012499594.1.
- L-alanine-D-glutamate-meso-2,6-diaminoheptanedioate-D-alanine + H2O => L-alanine-D-glutamate-meso-2,6-diaminoheptanedioate + D-Alanine in the cytosol. Tetrapeptide L,D-carboxypeptidase, encoded by WP_012499034.1.
- L-alanine-D-glutamate-meso-2,6-diaminoheptanedioate + ATP + UDP-N-acetylmuramate => ADP + H+ + Phosphate + UDP-N-acetylmuramoyl-L-alanyl-D-gamma-glutamyl-meso-2,6-diaminopimelate in the cytosol. UDP-N-acetylmuramate:L-alanyl-gamma-D-glutamyl-meso-diaminopimelate ligase, encoded by WP_012500425.1.
- L-alanine-D-glutamate-meso-2,6-diaminoheptanedioate-D-alanine + ATP + UDP-N-acetylmuramate => ADP + H+ + Phosphate + UDP-N-acetylmuramoyl-L-alanyl-D-gamma-glutamyl-meso-2,6-diaminopimelate-D-alanine in the cytosol. UDP-N-acetylmuramate:L-alanyl-gamma-D-glutamyl-meso-diaminopimelate-D-alanine ligase, encoded by WP_012500425.1.
- H2O + UDP-N-acetylmuramoyl-L-alanyl-D-gamma-glutamyl-meso-2,6-diaminopimelate-D-alanine => D-Alanine + UDP-N-acetylmuramoyl-L-alanyl-D-gamma-glutamyl-meso-2,6-diaminopimelate in the cytosol. UDP-N-acetylmuramoyl-L-alanyl-D-gamma-glutamyl-meso-2,6-diaminopimelate-D-alanine L,D-carboxypeptidase, encoded by WP_012499034.1.
- N-Acetyl-D-glucosamine(anhydrous)N-Acetylmuramic acid + H2O => N-Acetyl-D-glucosamine + 1,6-anhydrous-N-Acetylmuramate in the cytosol. N-Acetyl-D-glucosamine(anhydrous)N-Acetylmuramyl beta -1,4-N-acetylglucosaminidase, encoded by WP_012499323.1 or WP_012500247.1.
- N-Acetyl-D-glucosamine + ATP => N-Acetyl-D-glucosamine 6-phosphate + ADP + H+ in the cytosol. N-acetylglucosamine kinase (EC 2.7.1.59), no gene assigned.
- 1,6-anhydrous-N-Acetylmuramate + ATP + H2O => N-acetylmuramate 6-phosphate + ADP + H+ in the cytosol. 1,6-anhydrous-N-Acetylmuramate kinase, encoded by WP_012499420.1.
- N-Acetyl-D-glucosamine(anhydrous)N-Acetylmuramyl-tetrapeptide + H2O => D-Alanine + N-Acetyl-D-glucosamine(anhydrous)N-Acetylmuramyl-tripeptide in the cytosol. N-Acetyl-D-glucosamine(anhydrous)N-Acetylmuramyl-tetrapeptide L,D-carboxypeptidase, encoded by WP_012499034.1.
- N-Acetyl-D-glucosamine(anhydrous)N-Acetylmuramyl-tripeptide + H2O => L-alanine-D-glutamate-meso-2,6-diaminoheptanedioate + N-Acetyl-D-glucosamine(anhydrous)N-Acetylmuramic acid in the cytosol. N-Acetyl-D-glucosamine(anhydrous)N-Acetylmuramyl-tripeptide amidase, encoded by WP_012498623.1 or WP_012499594.1.
- N-Acetyl-D-glucosamine(anhydrous)N-Acetylmuramyl-tripeptide + H2O => N-Acetyl-D-glucosamine + 1,6-anhydrous-N-Acetylmuramyl-tripeptide in the cytosol. N-Acetyl-D-glucosamine(anhydrous)N-Acetylmuramyl-tripeptide beta -1,4-N-acetylglucosaminidase, encoded by WP_012499323.1 or WP_012500247.1.
- 1,6-anhydrous-N-Acetylmuramyl-tripeptide + H2O => L-alanine-D-glutamate-meso-2,6-diaminoheptanedioate + 1,6-anhydrous-N-Acetylmuramate in the cytosol. Anhydrous-N-Acetylmuramyl-tripeptide amidase, encoded by WP_012498623.1 or WP_012499594.1.
- N-Acetyl-D-glucosamine(anhydrous)N-Acetylmuramyl-tetrapeptide + H2O => N-Acetyl-D-glucosamine + 1,6-anhydrous-N-Acetylmuramyl-tetrapeptide in the cytosol. N-Acetyl-D-glucosamine(anhydrous)N-Acetylmuramyl-tetrapeptide beta -1,4-N-acetylglucosaminidase, encoded by WP_012499323.1 or WP_012500247.1.
- 1,6-anhydrous-N-Acetylmuramyl-tetrapeptide + H2O => L-alanine-D-glutamate-meso-2,6-diaminoheptanedioate-D-alanine + 1,6-anhydrous-N-Acetylmuramate in the cytosol. Anhydrous-N-Acetylmuramyl-tetrapeptide amidase, encoded by WP_012498623.1 or WP_012499594.1.
- 1,6-anhydrous-N-Acetylmuramyl-tetrapeptide + H2O => D-Alanine + 1,6-anhydrous-N-Acetylmuramyl-tripeptide in the cytosol. Anhydrous-N-Acetylmuramyl-tetrapeptide L,D-carboxypeptidase, encoded by WP_012499034.1.
- H2O + Two disacharide linked murein units, tetrapeptide corsslinked tetrapeptide (A2pm->D-ala) (middle of chain) => Two linked disacharide tetrapeptide murein units (uncrosslinked, middle of chain) in the periplasm. Murein D,D-endopeptidase (murein4px4p) (periplasm), encoded by WP_012499624.1.
- Two linked disacharide tetrapeptide murein units (uncrosslinked, middle of chain) => 2 N-Acetyl-D-glucosamine(anhydrous)N-Acetylmuramyl-tetrapeptide in the periplasm. Murein lytic transglycosylase (murein4p4p) (periplasm), encoded by WP_012498848.1 or WP_012498929.1.
- H2O + Two disacharide linked murein units, tripeptide crosslinked tripeptide (A2pm->A2pm) (middle of chain) => Two linked disacharide tripeptide murein units (uncrosslinked, middle of chain) in the periplasm. Murein L,D-endopeptidase (murein3px3p) (periplasm), encoded by WP_012498999.1 or WP_012499787.1 or WP_012500109.1 or WP_012500123.1 or WP_012500255.1 or WP_012500771.1.
- Two linked disacharide tripeptide murein units (uncrosslinked, middle of chain) => 2 N-Acetyl-D-glucosamine(anhydrous)N-Acetylmuramyl-tripeptide in the periplasm. Murein lytic transglycosylase (murein3p3p) (periplasm), encoded by WP_012498848.1 or WP_012498929.1.
- N-Acetyl-D-glucosamine(anhydrous)N-Acetylmuramyl-tripeptide [periplasm] + H+ [periplasm] => N-Acetyl-D-glucosamine(anhydrous)N-Acetylmuramyl-tripeptide [cytosol] + H+ [cytosol]. GlcNAc-anhMurNAc tripeptide transport in via proton symport (periplasm), no gene assigned.
- H2O + Two disacharide linked murein units, pentapeptide corsslinked tripeptide (A2pm->A2pm) (middle of chain) => Two linked disacharide pentapeptide and tripeptide murein units (uncrosslinked, middle of chain) in the periplasm. Murein L,D-endopeptidase (murein5px3p) (periplasm), encoded by WP_012498999.1 or WP_012499787.1 or WP_012500109.1 or WP_012500123.1 or WP_012500255.1 or WP_012500771.1.
- Two linked disacharide tetrapeptide and tripeptide murein units (uncrosslinked, middle of chain) => N-Acetyl-D-glucosamine(anhydrous)N-Acetylmuramyl-tripeptide + N-Acetyl-D-glucosamine(anhydrous)N-Acetylmuramyl-tetrapeptide in the periplasm. Murein lytic transglycosylase (murein4p3p) (periplasm), encoded by WP_012498848.1 or WP_012498929.1.

Genes: WP_012499034.1, WP_012498623.1, WP_012499594.1, WP_012499323.1, WP_012500247.1, WP_012499987.1, WP_012499420.1, WP_012499624.1, WP_012498999.1, WP_012499787.1, WP_012500109.1, WP_012500123.1, WP_012500255.1, WP_012500771.1, WP_012498848.1, WP_012498929.1, WP_012500425.1